One subsystem of EMBL GEMs Paracoccus saliphilus DSM 18447, a genome-scale metabolic model of Paracoccus saliphilus DSM 18447: 3 reactions and 4 genes.
The model file names no subsystems; reactions are grouped by the subsystem or pathway that their identifiers have in BiGG, VMH, KEGG or MetaCyc, so a group may be only a fragment of its pathway.

- ATP + Bicarbonate + Pyruvate => ADP + H+ + Oxaloacetate + Phosphate in the cytosol. Pyruvate carboxylase (EC 6.4.1.1), encoded by WP_076523046.1.
- NAD+ + Dihydrolipoamide => H+ + NADH + Lipoamide in the cytosol. Pyruvate dehydrogenase (dihydrolipoamide dehydrogenase) reversible (EC 1.8.1.4), encoded by WP_076523496.1 or WP_076523704.1 or WP_076527606.1.
- 2-Oxoglutarate + H+ + Lipoamide <=> CO2 + S Succinyldihydrolipoamide in the cytosol. Oxoglutarate dehydrogenase (lipoamide) (EC 1.2.4.2), no gene assigned.

Genes: WP_076523046.1, WP_076523496.1, WP_076523704.1, WP_076527606.1

Subsystem: TCA cycle